Lipopolysaccharide biosynthesis in Pontibacter arcticus

Class: Bacterial outer membrane biogenesis. Proteins placed by automatic annotation (unreviewed entries).

Member: 3-deoxy-8-phosphooctulonate synthase (EC 2.5.1.55). Genes: DP923_07250 (A0A364RFF7)
  D-arabinose 5-phosphate + phosphoenolpyruvate + H2O = 3-deoxy-alpha-D-manno-2-octulosonate-8-phosphate + phosphate [RHEA:14053]
